Organism: Leptocoma aspasia. Proteins placed by automatic annotation (unreviewed entries).

Member: thymidylate synthase (EC 2.1.1.45). Genes: Tyms (LEPASP_R05165, A0A7L0VBM6)
  dUMP + (6R)-5,10-methylene-5,6,7,8-tetrahydrofolate = 7,8-dihydrofolate + dTMP [RHEA:12104]

Pathway: dTTP biosynthesis (pyrimidine metabolism) in Leptocoma aspasia.
